Base excision repair - Rhizobium binxianense
KEGG pathway rbin03410
Organism: Rhizobium binxianense (Prokaryotes > Bacteria > Alphaproteobacteria > Rhizobium)
Projected from a reference pathway through KEGG orthologs, so not all of it need apply to this organism.
Class: Genetic Information Processing > Replication and repair

## Genes
- nth (PO860_17785): (GenBank) endonuclease III [K10773; EC 3.2.2.-, 4.2.99.18]
- ung (PO860_15455): (GenBank) uracil-DNA glycosylase [K03648; EC 3.2.2.27]
- mutY (PO860_03230): (GenBank) A/G-specific adenine glycosylase [K03575; EC 3.2.2.31]
- PO860_16030: DNA-3-methyladenine glycosylase [K03652; EC 3.2.2.21]
- mutM (PO860_22220): (GenBank) bifunctional DNA-formamidopyrimidine glycosylase/DNA-(apurinic or apyrimidinic site) lyase [K10563; EC 3.2.2.23, 4.2.99.18]
- PO860_18455: DNA-3-methyladenine glycosylase [K01247; EC 3.2.2.21]
- PO860_02335: DNA-3-methyladenine glycosylase I [K01246; EC 3.2.2.20]
- PO860_04780: uracil-DNA glycosylase [K21929; EC 3.2.2.27]
- PO860_14100: UdgX family uracil-DNA binding protein [K21929; EC 3.2.2.27]
- xth (PO860_06910): (GenBank) exodeoxyribonuclease III [K01142; EC 3.1.11.2]
- xth (PO860_07435): (GenBank) exodeoxyribonuclease III [K01142; EC 3.1.11.2]
- PO860_19445: exodeoxyribonuclease III [K01142; EC 3.1.11.2]
- polA (PO860_21095): (GenBank) DNA polymerase I [K02335; EC 2.7.7.7]
- recJ (PO860_07765): (GenBank) single-stranded-DNA-specific exonuclease RecJ [K07462; EC 3.1.-.-]
- ligA (PO860_13335): (GenBank) NAD-dependent DNA ligase LigA [K01972; EC 6.5.1.2]
